Two-component system - Frateuria aurantia
KEGG pathway fau02020
Organism: Frateuria aurantia (Prokaryotes > Bacteria > other Gammaproteobacteria > Frateuria)
Projected from a reference pathway through KEGG orthologs, so not all of it need apply to this organism.
Class: Environmental Information Processing > Signal transduction

## Interactions and regulation (reference wiring, genes placed by orthology)
* Orthophosphate is linked to Fraau_2562 [phoR] (relation type not given).
* Fraau_2562 [phoR] activates Fraau_2561 [phoB] by phosphorylation.
* Magnesium cation is linked to Fraau_2428 [phoQ] (relation type not given).
* Fraau_2428 [phoQ] activates Fraau_2427 [phoP] by phosphorylation.
* Polymyxin B is linked to Fraau_2428 [phoQ] (relation type not given).
* Fraau_2960 [baeS] activates Fraau_2959 [baeR] by phosphorylation.
* Fraau_2959 [baeR] represses expression of Fraau_0146 [mdtA]/Fraau_0310 [mdtA], Fraau_0147 [mdtB]/Fraau_0309 [mdtB] and Fraau_0148 [mdtC]/Fraau_0308 [mdtC]/Fraau_3272 [mdtC].
* L-Noradrenaline/L-Adrenaline activates Fraau_2709 [qseC].
* Fraau_2709 [qseC] activates Fraau_2708 [qseB] by phosphorylation.
* Fraau_2708 [qseB] induces expression of Fraau_2071 [fliC], Fraau_2095 [fliA] and Fraau_2099 [motA].
* Fraau_2368 [desK] activates Fraau_2367 [desR] by phosphorylation.
* Nitrogen is linked to Fraau_3257 [glnL] (relation type not given).
* Fraau_3257 [glnL] activates Fraau_3256 [glnG] by phosphorylation.
* Fraau_3256 [glnG] induces expression of Fraau_3258 [glnA].
* Fraau_1265 [rpoN] induces expression of Fraau_2253 [pilA].
* L-Noradrenaline/L-Adrenaline is linked to Fraau_2709 [qseC] (relation type not given).
* The complex of Fraau_2048 [cheA]/Fraau_2098 [cheA] + Fraau_1611 [mcp] group (Fraau_1611 [mcp], Fraau_2042 [mcp], Fraau_2046 [mcp], Fraau_2055 [mcp]) + Fraau_2047 [cheW]/Fraau_2101 [cheW] activates Fraau_2049 [cheY]/Fraau_2096 [cheY], Fraau_2043 [cheB]/Fraau_2423 [cheB] and Fraau_2056 [cheV] by phosphorylation.
* Fraau_2043 [cheB]/Fraau_2423 [cheB] inhibits Fraau_1611 [mcp] group by demethylation.
* Fraau_2045 [cheR]/Fraau_2422 [cheR] activates Fraau_1611 [mcp] group by methylation.
* Fraau_1529 [regB] activates Fraau_1528 [regA] by phosphorylation.
* Fraau_1528 [regA] induces expression of Fraau_2243 [UQCRFS1], Fraau_2242 [CYTB], Fraau_2241 [CYC1], Fraau_1563 [cydA]/Fraau_2906 [cydA] and Fraau_1564 [cydB]/Fraau_2907 [cydB].
* Fraau_2041 [hsbA] inhibits Fraau_2053 [flgM].
* Fraau_2053 [flgM] inhibits Fraau_2095 [fliA].

## Genes
* Fraau_2562: phosphate regulon sensor kinase PhoR [K07636; EC 2.7.13.3]
* Fraau_2561: phosphate regulon transcriptional regulatory protein PhoB [K07657]
* Fraau_0587: ABC-type phosphate transport system, periplasmic component [K02040]
* Fraau_2346: phosphate ABC transporter, phosphate-binding protein [K02040]
* Fraau_2428: signal transduction histidine kinase [K07637; EC 2.7.13.3]
* Fraau_2427: response regulator with CheY-like receiver domain and winged-helix DNA-binding domain [K07660]
* Fraau_1063: periplasmic serine protease, Do/DeqQ family [K04771; EC 3.4.21.107]
* Fraau_2960: histidine kinase,HAMP domain-containing protein,histidine kinase [K07642; EC 2.7.13.3]
* Fraau_2959: response regulator with CheY-like receiver domain and winged-helix DNA-binding domain [K07664]
* Fraau_0146: RND family efflux transporter, MFP subunit [K07799]
* Fraau_0310: RND family efflux transporter, MFP subunit [K07799]
* Fraau_0147: cation/multidrug efflux pump [K07788]
* Fraau_0309: cation/multidrug efflux pump [K07788]
* Fraau_0148: cation/multidrug efflux pump [K07789]
* Fraau_0308: cation/multidrug efflux pump [K07789]
* Fraau_3272: cation/multidrug efflux pump [K07789]
* Fraau_2709: signal transduction histidine kinase [K07645; EC 2.7.13.3]
* Fraau_2708: response regulator with CheY-like receiver domain and winged-helix DNA-binding domain [K07666]
* Fraau_2071: flagellin/flagellar hook associated protein [K02406]
* Fraau_2095: RNA polymerase sigma factor, FliA/WhiG family [K02405]
* Fraau_2099: flagellar motor component [K02556]
* Fraau_2737: uncharacterized protein required for cytochrome oxidase assembly [K02259; EC 1.17.99.9]
* Fraau_0001: chromosomal replication initiator protein DnaA [K02313]
* Fraau_3015: ABC-type Na+ transport system, ATPase component [K09697; EC 7.2.2.4]
* Fraau_3014: ABC-type Na+ efflux pump, permease component [K09696]
* Fraau_1335: signal transduction histidine kinase, glucose-6-phosphate specific [K07675; EC 2.7.13.3]
* Fraau_1336: response regulator containing a CheY-like receiver domain and an HTH DNA-binding domain [K20264]
* Fraau_0938: response regulator containing a CheY-like receiver domain and an HTH DNA-binding domain [K07689]
* Fraau_0749: carbon storage regulator CsrA [K03563]
* Fraau_2368: signal transduction histidine kinase [K07778; EC 2.7.13.3]
* Fraau_2367: response regulator containing a CheY-like receiver domain and an HTH DNA-binding domain [K07693]
* Fraau_1351: P pilus assembly protein, porin PapC [K07347]
* Fraau_3011: P pilus assembly protein, porin PapC [K07347]
* Fraau_0191: Flp pilus assembly protein, pilin Flp [K02651]
* Fraau_0188: Flp pilus assembly protein CpaB [K02279]
* Fraau_0187: Flp pilus assembly protein, secretin CpaC [K02280]
* Fraau_0186: Flp pilus assembly protein, ATPase CpaE [K02282]
* Fraau_0185: Flp pilus assembly protein, ATPase CpaF [K02283; EC 7.4.2.8]
* Fraau_0184: Flp pilus assembly protein TadB [K12510]
* Fraau_0183: Flp pilus assembly protein TadC [K12511]
* Fraau_0182: Flp pilus assembly protein TadD [K27079]
* Fraau_0180: putative membrane protein [K27080]
* Fraau_0725: (protein-PII) uridylyltransferase [K00990; EC 2.7.7.59]
* Fraau_3257: signal transduction histidine kinase, nitrogen specific [K07708; EC 2.7.13.3]
* Fraau_3256: nitrogen regulation protein NR(I) [K07712]
* Fraau_3258: glutamine synthetase, type I [K01915; EC 6.3.1.2]
* Fraau_0834: acetyl-CoA acetyltransferase [K00626; EC 2.3.1.9]
* Fraau_2225: acetyl-CoA acetyltransferase [K00626; EC 2.3.1.9]
* Fraau_1265: RNA polymerase sigma-54 factor [K03092]
* Fraau_2253: prepilin-type N-terminal cleavage/methylation domain-containing protein [K02650]
* Fraau_2045: methylase of chemotaxis methyl-accepting protein [K00575; EC 2.1.1.80]
* Fraau_2422: methylase of chemotaxis methyl-accepting protein [K00575; EC 2.1.1.80]
* Fraau_1611: PAS domain S-box [K03406]
* Fraau_2042: methyl-accepting chemotaxis protein [K03406]
* Fraau_2046: methyl-accepting chemotaxis protein [K03406]
* Fraau_2055: methyl-accepting chemotaxis protein [K03406]
* Fraau_2047: chemotaxis signal transduction protein [K03408]
* Fraau_2101: chemotaxis signal transduction protein [K03408]
* Fraau_2048: chemotaxis protein histidine kinase-like protein [K03407; EC 2.7.13.3]
* Fraau_2098: chemotaxis protein histidine kinase-like protein [K03407; EC 2.7.13.3]
* Fraau_2049: response regulator with CheY-like receiver domain and winged-helix DNA-binding domain [K03413]
* Fraau_2096: response regulator with CheY-like receiver, AAA-type ATPase, and DNA-binding domains [K03413]
* Fraau_2043: chemotaxis response regulator containing a CheY-like receiver domain and a methylesterase domain [K03412; EC 3.1.1.61, 3.5.1.44]
* Fraau_2423: chemotaxis response regulator containing a CheY-like receiver domain and a methylesterase domain [K03412; EC 3.1.1.61, 3.5.1.44]
* Fraau_2056: chemotaxis signal transduction protein [K03415]
* Fraau_2076: sigma-54 interacting regulator [K10941]
* Fraau_0282: cAMP-binding protein [K10914]
* Fraau_1529: signal transduction histidine kinase [K15011; EC 2.7.13.3]
* Fraau_1528: response regulator consisting of a CheY-like receiver domain and a Fis-type HTH domain protein [K15012]
* Fraau_2243: ubiquinol-cytochrome c reductase, iron-sulfur subunit [K00411; EC 7.1.1.8]
* Fraau_2242: cytochrome b subunit of the bc complex [K00412]
* Fraau_2241: cytochrome c1 [K00413]
* Fraau_1563: cytochrome bd-type quinol oxidase, subunit 1 [K00425; EC 7.1.1.7]
* Fraau_2906: cytochrome bd-type quinol oxidase, subunit 1 [K00425; EC 7.1.1.7]
* Fraau_1564: cytochrome d oxidase cyd, subunit II [K00426; EC 7.1.1.7]
* Fraau_2907: cytochrome d oxidase cyd, subunit II [K00426; EC 7.1.1.7]
* Fraau_0461: outer membrane protein [K12340]
* Fraau_0490: type I secretion outer membrane protein, TolC family [K12340]
* Fraau_1538: outer membrane protein [K12340]
* Fraau_2816: periplasmic protein involved in polysaccharide export [K01991]
* Fraau_2356: endoglucanase Y [K01179; EC 3.2.1.4]
* Fraau_1308: RNA polymerase sigma factor, sigma-70 family [K23514]
* Fraau_1307: Fe2+-dicitrate sensor, membrane component [K07165]
* Fraau_1762: Fe2+-dicitrate sensor, membrane component [K07165]
* Fraau_2041: anti-anti-sigma regulatory factor (antagonist of anti-sigma factor) [K20978]
* Fraau_2053: flagellar biosynthesis anti-sigma factor FlgM [K02398]
